Organism: Octodon degus. Proteins placed by automatic annotation (unreviewed entries).

Other members. Genes: Rfk (A0A6P6F280)

Pathway: FMN biosynthesis (cofactor biosynthesis) in Octodon degus.
